Organism: Candidatus Paceibacterota bacterium, genome GCA_030583745.1 (Other_Bacteria); 1 of 6 orthologous groups of one pathway present.

- SuhB, Archaeal fructose-1,6-bisphosphatase (COG0483; EC 3.1.3.11): QY304_03695 (WKZ26464.1, 268 aa)
  beta-D-fructose 1,6-bisphosphate + H2O = beta-D-fructose 6-phosphate + phosphate
Not found in this genome: PpsA (COG0574), PckA (COG1866), PckG (COG1274), Fbp (COG0158), FbpC (COG3855)

Pathway or system: Gluconeogenesis.
